MapMan bin: RNA processing > RNA modification > tRNA maturation > tRNA methylation > TRM8-TRM82 tRNA guanine-methyltransferase complex > component TRM8
Species: Marchantia polymorpha
Database: MapMan bin assignment (MapMan store resource 538)
Identifier: 16.2.4.12.3.1
Parent bin: RNA processing > RNA modification > tRNA maturation > tRNA methylation > TRM8-TRM82 tRNA guanine-methyltransferase complex

Genes assigned to this bin (1):
- mapoly0026s0057
